Siroheme biosynthesis in Arthrobacter cupressi

Class: Porphyrin-containing compound metabolism. Proteins placed by automatic annotation (unreviewed entries).

Sub-pathway: sirohydrochlorin from precorrin-2
Step 1 of 1: precorrin-2 dehydrogenase (EC 1.3.1.76). Genes: SAMN05216555_1225 (A0A1G8Y294)
  precorrin-2 + NAD(+) = sirohydrochlorin + NADH + 2 H(+) [RHEA:15613]
